Glycolysis in Sanguibacter keddieii DSM 10542

Genome GCF_000024925.1 (Actinomycetota); 11 of 18 orthologous groups present.

- Pgi, Glucose-6-phosphate isomerase (COG0166; EC 5.3.1.9): SKED_RS02460 (WP_012865536.1, 552 aa)
  alpha-D-glucose 6-phosphate = beta-D-fructose 6-phosphate
- PfkA, 6-phosphofructokinase, ATP- or PPi-dependent (COG0205; EC 2.7.1.11;EC 2.7.1.90): SKED_RS07735 (WP_012866584.1, 407 aa), SKED_RS09900 (WP_012867013.1, 341 aa)
  beta-D-fructose 6-phosphate + ATP = beta-D-fructose 1,6-bisphosphate + ADP + H(+); beta-D-fructose 6-phosphate + diphosphate = beta-D-fructose 1,6-bisphosphate + phosphate + H(+)
- RbsK, 6-phosphofructokinase, ribokinase family (COG0524; EC 2.7.1.11): SKED_RS00520 (WP_245534596.1, 361 aa), SKED_RS07440 (WP_012866521.1, 316 aa), SKED_RS12980 (WP_012867618.1, 317 aa), SKED_RS13330 (WP_012867691.1, 372 aa)
  beta-D-fructose 6-phosphate + ATP = beta-D-fructose 1,6-bisphosphate + ADP + H(+)
- Pfk2, ADP-dependent 6-phosphofructokinase (COG4809; EC 2.7.1.146): SKED_RS01460 (WP_012865335.1, 393 aa)
  beta-D-fructose 6-phosphate + ADP = beta-D-fructose 1,6-bisphosphate + AMP + H(+)
- Fba, Fructose bisphosphate aldolase, class II (COG0191; EC 4.1.2.13): SKED_RS00940 (WP_012865234.1, 288 aa), SKED_RS01455 (WP_012865334.1, 285 aa), SKED_RS17305 (WP_012868480.1, 340 aa)
  beta-D-fructose 1,6-bisphosphate = D-glyceraldehyde 3-phosphate + dihydroxyacetone phosphate
- TpiA, Triosephosphate isomerase (COG0149; EC 5.3.1.1): SKED_RS09805 (WP_012866994.1, 264 aa)
  D-glyceraldehyde 3-phosphate = dihydroxyacetone phosphate
- GapA, Glyceraldehyde-3-phosphate dehydrogenase (COG0057; EC 1.2.1.12): SKED_RS09815 (WP_012866996.1, 334 aa)
  D-glyceraldehyde 3-phosphate + phosphate + NAD(+) = (2R)-3-phospho-glyceroyl phosphate + NADH + H(+)
- Pgk, 3-phosphoglycerate kinase (COG0126; EC 2.7.2.3): SKED_RS09810 (WP_012866995.1, 399 aa)
  (2R)-3-phosphoglycerate + ATP = (2R)-3-phospho-glyceroyl phosphate + ADP
- GpmA, Phosphoglycerate mutase, BPG-dependent (COG0588; EC 5.4.2.11): SKED_RS15675 (WP_042438138.1, 245 aa)
  (2R)-2-phosphoglycerate = (2R)-3-phosphoglycerate
- Eno, Enolase (COG0148; EC 4.2.1.11): SKED_RS03830 (WP_012865807.1, 426 aa)
  (2R)-2-phosphoglycerate = phosphoenolpyruvate + H2O
- PykF, Pyruvate kinase (COG0469; EC 2.7.1.40): SKED_RS10140 (WP_012867060.1, 472 aa)
  pyruvate + ATP = phosphoenolpyruvate + ADP + H(+)
Not found in this genome: Glk (COG0837), Hxk (COG5026), OxdD (COG2140), Fba1 (COG3588), FbaB (COG1830), GpmI (COG0696), ApgM (COG3635)
